MapMan bin: Protein homeostasis > ubiquitin-proteasome system > 26S proteasome > 19S regulatory particle > non-ATPase components > regulatory component RPN9
Species: Lotus japonicus
Database: MapMan bin assignment (PLAZA 5.0)
Identifier: 19.2.5.2.2.8
Parent bin: Protein homeostasis > ubiquitin-proteasome system > 26S proteasome > 19S regulatory particle > non-ATPase components

Genes assigned to this bin (1):
- Lj2g0002525
